L-alanine biosynthesis II

Organism: Streptococcus thermophilus CBC-S77
Source: Streptococcus_thermophilus_CBC_S77_PGDB PathoLogic 1.0 (computationally predicted pathway/genome database)

Steps:
1. L-glutamate + pyruvate <=> 2-oxoglutarate + L-alanine (EC 2.6.1.2; ALANINE-AMINOTRANSFERASE-RXN)
   enzyme: Glutamate-pyruvate aminotransferase AlaA, encoded by alaA (NDNNOAAD_01570)

Genes (1): alaA

Identifier: ALANINE-SYN2-PWY
Pathway class: L-alanine Biosynthesis
Evidence: computational
